L-phenylalanine biosynthesis in Pseudomonas poae

Class: Amino-acid biosynthesis. Proteins placed by automatic annotation (unreviewed entries).

Sub-pathway: phenylpyruvate from prephenate
Step 1 of 1: prephenate dehydratase (EC 4.2.1.51); chorismate mutase (EC 5.4.99.5). Genes: CQZ99_10735 (A0A2S9ETM3)
  prephenate + H(+) = 3-phenylpyruvate + CO2 + H2O [RHEA:21648]
  chorismate = prephenate [RHEA:13897]
